Organism: Ectothiorhodospira mobilis. Proteins placed by automatic annotation (unreviewed entries).

Other members. Genes: acpP (SAMN05421721_102257, A0A1I4PVE9)

Pathway: KDO(2)-lipid A biosynthesis (glycolipid biosynthesis) in Ectothiorhodospira mobilis.
